Gut microbiome atlas model msp_1996: Drug metabolism - other enzymes
Organism: unclassified Candidatus Gastranaerophilales (metagenomic species pangenome msp_1996)
7 reactions.
The model file names no subsystems; reactions are grouped by the subsystem or pathway that their identifiers have in BiGG, VMH, KEGG or MetaCyc, so a group may be only a fragment of its pathway.

1. 5-fluorouridine:phosphate alpha-D-ribosyltransferase (rxn11757), EC 2.4.2.3
   Ribose 1-phosphate + 5-FU ⇌ Phosphate + H+ + 5-Fluorouridine  (cytosol)

2. ATP:5-fluorouridine 5'-phosphotransferase (rxn11760), EC 2.7.1.48
   ATP + 5-Fluorouridine ⇌ ADP + 5-Fluorouridine monophosphate  (cytosol)

3. ATP:5-fluorodeoxyuridine 5'-phosphotransferase (rxn11761), EC 2.7.1.21
   ATP + Floxuridine → ADP + 5-Fluorodeoxyuridine monophosphate  (cytosol)

4. 6-thioinosine 5'-monophosphate:diphosphate (rxn11765), EC 2.4.2.8
   PRPP + Mercaptopurine ⇌ PPi + 6-Thioinosine 5'-monophosphate  (cytosol)

5. 6-thioinosine 5'-monophosphate:NAD+ oxidoreductase (rxn11768), EC 1.1.1.205
   H2O + NAD + 6-Thioinosine 5'-monophosphate ⇌ NADH + H+ + 6-Thioxanthine 5'-monophosphate  (cytosol)

6. 6-methylthiopurine 5'-monophosphate ribonucleotide:diphosphate (rxn11766), EC 2.4.2.8
   PRPP + 6-Methylmercaptopurine → PPi + 6-Methylthioinosine-5'-monophosphate  (cytosol)

7. 6-thioguanosine monophosphate:diphosphate (rxn11773), EC 2.4.2.8
   PRPP + Thioguanine ⇌ PPi + 6-Thioguanosine monophosphate  (cytosol)